Pathway: Autophagy - other - Peromyscus leucopus (white-footed mouse)
KEGG pathway pleu04136
Organism: Peromyscus leucopus (white-footed mouse) (Eukaryotes > Animals > Mammals > Rodents)
Genes are placed on KEGG's reference pathway by orthology. The organism may not use every step.
Class: Cellular Processes > Transport and catabolism

## Interactions and regulation (reference wiring, genes placed by orthology)
Rptor binds Mtor.
Mtor binds Mlst8.
The complex of Rptor + Mtor + Mlst8 inhibits the complex of Ulk2 + Atg13 + Atg101 by phosphorylation.
The complex of Rptor + Mtor + Mlst8 activates Igbp1/114695060 [IGBP1].
Igbp1/114695060 [IGBP1] activates Ppp2ca/Ppp2cb.
Ppp2ca/Ppp2cb inhibits the complex of Ulk2 + Atg13 + Atg101 by dephosphorylation.
Ulk2 activates Atg13.
Atg13 binds Atg101.
Pik3c3 activates 1-Phosphatidyl-D-myo-inositol by phosphorylation.
Atg10 activates 114710063 [ATG12]/119086120 [ATG12].
Atg5 binds 114710063 [ATG12]/119086120 [ATG12].
Atg16l1 binds the complex of 114710063 [ATG12]/119086120 [ATG12] + Atg5.
The complex of Atg16l1 + 114710063 [ATG12]/119086120 [ATG12] + Atg5 indirectly activates Gabarap group (Gabarap, Gabarapl1, Gabarapl2, 114683532 [GABARAP], 114688096 [GABARAP], 114710581 [GABARAP]).
The complex of Atg16l1 + 114710063 [ATG12]/119086120 [ATG12] + Atg5 activates Atg3.
Atg3 activates Gabarap group.
Atg4c group (Atg4c, Atg4d, Atg4a, Atg4b) activates Gabarap group.
Atg4c group inhibits the complex of Gabarap group + Phosphatidylethanolamine.
Atg7 activates 114710063 [ATG12]/119086120 [ATG12] and Gabarap group.

## Genes
Pik3c3 (114691662): phosphatidylinositol 3-kinase catalytic subunit type 3 [K00914; EC 2.7.1.137]
Ppp2ca (114683042): serine/threonine-protein phosphatase 2A catalytic subunit alpha isoform [K04382; EC 3.1.3.16]
Ppp2cb (114698498): serine/threonine-protein phosphatase 2A catalytic subunit beta isoform [K04382; EC 3.1.3.16]
Mtor (114709670): LOW QUALITY PROTEIN: serine/threonine-protein kinase mTOR [K07203; EC 2.7.11.1]
Rptor (114680595): regulatory-associated protein of mTOR isoform X1 [K07204]
Mlst8 (114680817): target of rapamycin complex subunit LST8 isoform X1 [K08266]
Ulk2 (114682960): serine/threonine-protein kinase ULK2 isoform X1 [K08269; EC 2.7.11.1]
Atg13 (114699698): autophagy-related protein 13 isoform X1 [K08331]
Pik3r4 (114693507): phosphoinositide 3-kinase regulatory subunit 4 [K08333; EC 2.7.11.1]
Becn1 (114682800): beclin-1 isoform X1 [K08334]
Becn2 (114690605): beclin-2 [K08334]
114710063: ubiquitin-like protein ATG12 [K08336]
119086120: ubiquitin-like protein ATG12 [K08336]
Atg7 (114689627): ubiquitin-like modifier-activating enzyme ATG7 [K08337]
Atg5 (114684401): autophagy protein 5 isoform X1 [K08339]
114683532: GABA(A) receptor-associated protein [K08341]
114688096: GABA(A) receptor-associated protein [K08341]
Gabarap (114693205): GABA(A) receptor-associated protein [K08341]
Gabarapl1 (114701413): gamma-aminobutyric acid receptor-associated protein-like 1 [K08341]
Gabarapl2 (114709107): gamma-aminobutyric acid receptor-associated protein-like 2 [K08341]
114710581: GABA(A) receptor-associated protein [K08341]
Atg4c (114693743): cysteine protease ATG4C [K08342; EC 3.4.22.-]
Atg4d (114695219): cysteine protease ATG4D isoform X1 [K08342; EC 3.4.22.-]
Atg4a (114698305): cysteine protease ATG4A [K08342; EC 3.4.22.-]
Atg4b (114707799): cysteine protease ATG4B [K08342; EC 3.4.22.-]
Atg3 (114694958): ubiquitin-like-conjugating enzyme ATG3 isoform X2 [K08343]
114695060: immunoglobulin-binding protein 1 [K17606]
Igbp1 (114703175): immunoglobulin-binding protein 1 [K17606]
Atg10 (114708048): ubiquitin-like-conjugating enzyme ATG10 isoform X4 [K17888]
Atg16l1 (114697891): autophagy-related protein 16-1 isoform X1 [K17890]
Atg2a (114682085): LOW QUALITY PROTEIN: autophagy-related protein 2 homolog A [K17906]
Atg2b (114701889): LOW QUALITY PROTEIN: autophagy-related protein 2 homolog B [K17906]
Atg9b (114700090): autophagy-related protein 9B [K17907]
Atg9a (114709332): autophagy-related protein 9A [K17907]
Wipi1 (114690448): WD repeat domain phosphoinositide-interacting protein 1 [K17908]
Wipi2 (114705494): WD repeat domain phosphoinositide-interacting protein 2 [K17908]
Atg101 (114696654): autophagy-related protein 101 [K19730]
